Organism: Acer truncatum
Source: MapMan bin assignment (PLAZA 5.0)

Component EAF1 (2):
Atru.chr5.2101, Atru.chr5.2102

Component TRA1 (1):
Atru.chr1.3786

MapMan bin: Chromatin organisation > post-translational histone modification > histone acetylation > NuA4 histone acetyltransferase complex > assembly platform
Identifier: 12.3.1.1.2
Parent bin: Chromatin organisation > post-translational histone modification > histone acetylation > NuA4 histone acetyltransferase complex
Child terms with annotated genes: Chromatin organisation > post-translational histone modification > histone acetylation > NuA4 histone acetyltransferase complex > assembly platform > platform component EAF1 (2); Chromatin organisation > post-translational histone modification > histone acetylation > NuA4 histone acetyltransferase complex > assembly platform > assembly platform component TRA1 (1)
